Organism: Tamaricihabitans halophyticus. Proteins placed by automatic annotation (unreviewed entries).

Sub-pathway: CDP-diacylglycerol from sn-glycerol 3-phosphate
Step 3 of 3: phosphatidate cytidylyltransferase (EC 2.7.7.41). Genes: EV191_106114 (A0A4R2QQF3)
  a 1,2-diacyl-sn-glycero-3-phosphate + CTP + H(+) = a CDP-1,2-diacyl-sn-glycerol + diphosphate [RHEA:16229]

Pathway: CDP-diacylglycerol biosynthesis (phospholipid metabolism) in Tamaricihabitans halophyticus.
